Dimethylallyl diphosphate biosynthesis in Zhihengliuella halotolerans

Class: Isoprenoid biosynthesis. Proteins placed by automatic annotation (unreviewed entries).

Sub-pathway: dimethylallyl diphosphate from (2E)-4-hydroxy-3-methylbutenyl diphosphate
Step 1 of 1: 4-hydroxy-3-methylbut-2-enyl diphosphate reductase (EC 1.17.7.4). Genes: ispH (EV380_0467, A0A4V2G9M8)
  dimethylallyl diphosphate + 2 oxidized [2Fe-2S]-[ferredoxin] + H2O = (2E)-4-hydroxy-3-methylbut-2-enyl diphosphate + 2 reduced [2Fe-2S]-[ferredoxin] + 2 H(+) [RHEA:24825]
  isopentenyl diphosphate + 2 oxidized [2Fe-2S]-[ferredoxin] + H2O = (2E)-4-hydroxy-3-methylbut-2-enyl diphosphate + 2 reduced [2Fe-2S]-[ferredoxin] + 2 H(+) [RHEA:24488]

Sub-pathway: dimethylallyl diphosphate from isopentenyl diphosphate
Step 1 of 1: isopentenyl-diphosphate Delta-isomerase (EC 5.3.3.2). Genes: idi (EV380_2597, A0A4Q8AGL1)
  isopentenyl diphosphate = dimethylallyl diphosphate [RHEA:23284]
